Organism: Roseburia hominis A2-183. Proteins placed by automatic annotation (unreviewed entries).

Sub-pathway: L-valine from pyruvate
Step 1 of 4: acetolactate synthase (EC 2.2.1.6). Genes: RHOM_06230 (G2T1D5), RHOM_08065 (G2T1Q3), RHOM_04460 (G2T269), RHOM_04465 (G2T270)
  2 pyruvate + H(+) = (2S)-2-acetolactate + CO2 [RHEA:25249]
Step 2 of 4: ketol-acid reductoisomerase (NADP(+)) (EC 1.1.1.86); ketol-acid reductoisomerase [NAD(P)(+)] (EC 1.1.1.383). Genes: ilvC (RHOM_08060, G2T1Q2)
  (2R)-2,3-dihydroxy-3-methylbutanoate + NADP(+) = (2S)-2-acetolactate + NADPH + H(+) [RHEA:22068]
  (2R,3R)-2,3-dihydroxy-3-methylpentanoate + NADP(+) = (S)-2-ethyl-2-hydroxy-3-oxobutanoate + NADPH + H(+) [RHEA:13493]
Step 3 of 4: dihydroxy-acid dehydratase (EC 4.2.1.9). Genes: ilvD (RHOM_06225, G2T1D4)
  (2R)-2,3-dihydroxy-3-methylbutanoate = 3-methyl-2-oxobutanoate + H2O [RHEA:24809]
  (2R,3R)-2,3-dihydroxy-3-methylpentanoate = (S)-3-methyl-2-oxopentanoate + H2O [RHEA:27694]
Step 4 of 4: branched-chain-amino-acid transaminase (EC 2.6.1.42). Genes: RHOM_03855 (G2T098)
  L-isoleucine + 2-oxoglutarate = (S)-3-methyl-2-oxopentanoate + L-glutamate [RHEA:24801]
  L-leucine + 2-oxoglutarate = 4-methyl-2-oxopentanoate + L-glutamate [RHEA:18321]
  L-valine + 2-oxoglutarate = 3-methyl-2-oxobutanoate + L-glutamate [RHEA:24813]

Pathway: L-valine biosynthesis (amino-acid biosynthesis) in Roseburia hominis A2-183.
